Phosphatidylinositol phosphate biosynthesis in Alligator mississippiensis

Class: Phospholipid metabolism. Proteins placed by automatic annotation (unreviewed entries).

Member: phosphatidylinositol-4,5-bisphosphate 3-kinase (EC 2.7.1.153). Genes: Y1Q_0018542 (A0A151MP29)
  a 1,2-diacyl-sn-glycero-3-phospho-(1D-myo-inositol-4,5-bisphosphate) + ATP = a 1,2-diacyl-sn-glycero-3-phospho-(1D-myo-inositol-3,4,5-trisphosphate) + ADP + H(+) [RHEA:21292]
Member: phosphatidylinositol-4,5-bisphosphate 3-kinase (EC 2.7.1.153); non-specific serine/threonine protein kinase (EC 2.7.11.1). Genes: Y1Q_0021891 (A0A151M608)
  a 1,2-diacyl-sn-glycero-3-phospho-(1D-myo-inositol-4,5-bisphosphate) + ATP = a 1,2-diacyl-sn-glycero-3-phospho-(1D-myo-inositol-3,4,5-trisphosphate) + ADP + H(+) [RHEA:21292]
  L-seryl-[protein] + ATP = O-phospho-L-seryl-[protein] + ADP + H(+) [RHEA:17989]
  1-octadecanoyl-2-(5Z,8Z,11Z,14Z)-eicosatetraenoyl-sn-glycero-3-phospho-1D-myo-inositol 4,5-bisphosphate + ATP = 1-octadecanoyl-2-(5Z,8Z,11Z,14Z-eicosatetraenoyl)-sn-glycero-3-phospho-(1D-myo-inositol 3,4,5-triphosphate) + ADP + H(+) [RHEA:43396]
Member: phosphatidylinositol-4,5-bisphosphate 3-kinase (EC 2.7.1.153); non-specific serine/threonine protein kinase (EC 2.7.11.1); phosphatidylinositol 3-kinase (EC 2.7.1.137). Genes: PIK3CB (Y1Q_0010653, A0A151M6C3)
  a 1,2-diacyl-sn-glycero-3-phospho-(1D-myo-inositol-4,5-bisphosphate) + ATP = a 1,2-diacyl-sn-glycero-3-phospho-(1D-myo-inositol-3,4,5-trisphosphate) + ADP + H(+) [RHEA:21292]
  L-seryl-[protein] + ATP = O-phospho-L-seryl-[protein] + ADP + H(+) [RHEA:17989]
  1-octadecanoyl-2-(5Z,8Z,11Z,14Z)-eicosatetraenoyl-sn-glycero-3-phospho-1D-myo-inositol 4,5-bisphosphate + ATP = 1-octadecanoyl-2-(5Z,8Z,11Z,14Z-eicosatetraenoyl)-sn-glycero-3-phospho-(1D-myo-inositol 3,4,5-triphosphate) + ADP + H(+) [RHEA:43396]
  a 1,2-diacyl-sn-glycero-3-phospho-(1D-myo-inositol) + ATP = a 1,2-diacyl-sn-glycero-3-phospho-(1D-myo-inositol-3-phosphate) + ADP + H(+) [RHEA:12709]
  1,2-dioctanoyl-sn-glycero-3-phospho-(1D-myo-inositol-4,5-bisphosphate) + ATP = 1,2-dioctanoyl-sn-glycero-3-phospho-(1D-myo-inositol-3,4,5-trisphosphate) + ADP + H(+) [RHEA:55632]
Member: phosphatidylinositol-4,5-bisphosphate 3-kinase (EC 2.7.1.153); phosphatidylinositol 3-kinase (EC 2.7.1.137). Genes: Y1Q_0006078 (A0A151N3V4)
  a 1,2-diacyl-sn-glycero-3-phospho-(1D-myo-inositol-4,5-bisphosphate) + ATP = a 1,2-diacyl-sn-glycero-3-phospho-(1D-myo-inositol-3,4,5-trisphosphate) + ADP + H(+) [RHEA:21292]
  1-octadecanoyl-2-(5Z,8Z,11Z,14Z)-eicosatetraenoyl-sn-glycero-3-phospho-1D-myo-inositol 4,5-bisphosphate + ATP = 1-octadecanoyl-2-(5Z,8Z,11Z,14Z-eicosatetraenoyl)-sn-glycero-3-phospho-(1D-myo-inositol 3,4,5-triphosphate) + ADP + H(+) [RHEA:43396]
  a 1,2-diacyl-sn-glycero-3-phospho-(1D-myo-inositol) + ATP = a 1,2-diacyl-sn-glycero-3-phospho-(1D-myo-inositol-3-phosphate) + ADP + H(+) [RHEA:12709]
